Mycolic acid biosynthesis in Micromonospora siamensis

Class: Lipid metabolism. Proteins placed by automatic annotation (unreviewed entries).

Member: enoyl-[acyl-carrier-protein] reductase (NADH) (EC 1.3.1.9). Genes: GA0074704_2381 (A0A1C5HUH1), GA0074704_4318 (A0A1C5JB16)
  a 2,3-saturated acyl-[ACP] + NAD(+) = a (2E)-enoyl-[ACP] + NADH + H(+) [RHEA:10240]
